Fatty acid beta-oxidation in Corynebacterium humireducens NBRC 106098 = DSM 45392

Class: Lipid metabolism. Proteins placed by automatic annotation (unreviewed entries).

Member: 3-hydroxyacyl-CoA dehydrogenase (EC 1.1.1.35). Genes: B842_01225 (A0A0B5D0C9)
  a (3S)-3-hydroxyacyl-CoA + NAD(+) = a 3-oxoacyl-CoA + NADH + H(+) [RHEA:22432]
